Betaine biosynthesis via choline pathway in Alteromonas genovensis

Class: Amine and polyamine biosynthesis. Proteins placed by automatic annotation (unreviewed entries).

Sub-pathway: betaine aldehyde from choline (cytochrome c reductase route)
Step 1 of 1: choline dehydrogenase (EC 1.1.99.1). Genes: betA (GTQ48_16780, A0A6N9TIM7)
  choline + A = betaine aldehyde + AH2 [RHEA:17433]

Not placed at a step:
Other members. Genes: betI (GTQ48_16770, A0A6N9TJ52)
